Glyoxylate and dicarboxylate metabolism in Dielma fastidiosa JC13
Subsystem of AGORA2 Dielma fastidiosa JC13, a genome-scale metabolic model of Dielma fastidiosa JC13, version 2.01. It holds 4 reactions and 4 genes.

- glyoxylate + H2O + NAD+ -> 2 H+ + NADH + oxalate(2-) in the cytosol. Glyoxylate Oxidase, encoded by DAHG_RS02365. MetaNetX MNXR100304.
- L-tartrate -> H2O + Oxaloacetate in the cytosol. L(+)-tartrate dehydratase (EC 4.2.1.32), encoded by DAHG_RS12540 or DAHG_RS12545. MetaNetX MNXR8544.
- 2-Hydroxy-3-oxopropanoate + H+ + NADH -> D-glycerate + NAD+ in the cytosol. tartronate semialdehyde reductase irreversible, encoded by DAHG_RS11465.
- 2-Hydroxy-3-oxopropanoate + H+ + NADPH <-> D-glycerate + NADP+ in the cytosol. tartronate semialdehyde reductase, NADP (EC 1.1.1.60), encoded by DAHG_RS11465. MetaNetX MNXR6034.